AGORA2 Streptococcus pleomorphus DSM 20574: Reactions with no subsystem
Organism: Streptococcus pleomorphus DSM 20574
4 reactions and 9 genes.

1. ATP synthase (four protons for one ATP), EC 3.6.3.14
   ADP [cytosol] + 4 H+ [extracellular space] + phosphate [cytosol] => ATP [cytosol] + H2O [cytosol] + 3 H+ [cytosol]
   Genes: unknown gene and g.207294.CDS.1665 and g.207294.CDS.1938 and g.207294.CDS.1438 and g.207294.CDS.1807 and g.207294.CDS.1280 and g.207294.CDS.1086 and g.207294.CDS.1248 and unknown gene
   MetaNetX MNXR81785

2. cytochrome oxidase bd (ubiquinol-8: 2 protons), EC 1.10.3.14
   2 H+ [cytosol] + 0.5 O2 [cytosol] + Ubiquinol-8 [cytosol] => H2O [cytosol] + 2 H+ [extracellular space] + Ubiquinone-8 [cytosol]
   Genes: unknown genes and g.207294.CDS.854 and unknown gene
   MetaNetX MNXR55178

3. flavin reductase (NAD), EC 1.5.1.36, 1.5.1.41
   H+ + NADH + Riboflavin => NAD+ + Reduced riboflavin  (cytosol)
   Genes: g.207294.CDS.790
   MetaNetX MNXR82867

4. biomass119
   0.0079397 10-Formyltetrahydrofolate + 0.0079397 2-Demethylmenaquinone 8 + 0.0079397 5-Methyltetrahydrofolate + 0.0079397 acyl carrier protein + 0.0018061 Peptidoglycan polymer (n subunits) + 0.0079397 Adenosylcobalamin + 0.0018061 Anteisoheptadecanoyllipoteichoic acid (n=24), linked, unsubstituted + 0.0018061 Anteisoheptadecanoyllipoteichoic acid (n=24), linked, N-acetyl-D-glucosamine + 0.0018061 Anteisoheptadecanoyllipoteichoic acid (n=24), linked, D-alanine substituted + 0.0018061 Anteisoheptadecanoyllipoteichoic acid (n=24), linked, glucose substituted + 0.26756 L-alanine + 0.0079397 S-Adenosyl-L-methionine + 0.1934 L-arginine + 0.14833 L-asparagine + 0.14833 L-aspartate + 41.2914 ATP + 0.0079397 calcium(2+) + 0.0079397 Chloride + 0.0085871 cardiolipin (tetraoctadecanoyl, n-C18:0) + 0.0085871 cardiolipin (14-methyl-hexadecanoyl, anteiso-C17) + 0.0085871 cardiolipin (15-methyl-hexadecanoyl, iso-C17) + 0.0079397 CoA + 0.0079397 Co2+ + 0.026124 CTP + 0.0079397 Cu2+ + 0.056954 L-cysteine + 0.016385 dATP + 0.010491 dCTP + 0.010491 dGTP + DNA replication + 0.016385 dTTP + 0.0079397 FAD + 0.0079397 Fe2+ + 0.0079397 Fe3+ + 0.26101 L-glutamine + 0.26101 L-glutamate + 0.40933 Glycine + 0.0018061 glycerol teichoic acid (n=45), linked, unsubstituted + 0.0018061 glycerol teichoic acid (n=45), linked, D-ala substituted + 0.0018061 glycerol teichoic acid (n=45), linked, glucose substituted + 0.0079397 Reduced glutathione + 0.042403 GTP + 41.257 H+ + 0.081948 L-histidine + 0.0018061 Isoheptadecanoyllipoteichoic acid (n=24), linked, unsubstituted + 0.0018061 Isoheptadecanoyllipoteichoic acid (n=24), linked, N-acetyl-D-glucosamine + 0.0018061 Isoheptadecanoyllipoteichoic acid (n=24), linked, D-alanine substituted + 0.0018061 Isoheptadecanoyllipoteichoic acid (n=24), linked, glucose substituted + 0.27043 L-isoleucine + 0.0079397 potassium + 0.34746 L-leucine + 0.3237 L-lysine + 0.1135 L-methionine + 0.0079397 magnesium + 0.0079397 Mn2+ + 0.0079397 Menaquinone 8 + 0.0079397 NAD+ + 0.0079397 NADP+ + 0.0085871 phosphatidylethanolamine (dioctadecanoyl, n-C18:0) + 0.0085871 Phosphatidylethanolamine (14-methyl-hexadecanoyl, anteiso-C17) + 0.0085871 Phosphatidylethanolamine (15-methyl-hexadecanoyl, iso-C17) + 0.0085871 Phosphatidylglycerol (dioctadecanoyl, n-C18:0) + 0.0085871 Phosphatidylglycerol (14-methyl-hexadecanoyl, anteiso-C17) + 0.0085871 Phosphatidylglycerol (15-methyl-hexadecanoyl, iso-C17) + 0.17619 L-phenylalanine + 0.0079397 Protoheme + 0.16103 L-proline + Protein biosynthesis + 0.0079397 Putrescine + 0.0079397 Pyridoxal 5-phosphate + 0.0079397 Ubiquinone-8 + 0.0079397 Riboflavin + RNA transcription + 0.21675 L-serine + 0.0079397 Siroheme + 0.0079397 sulfate + 0.0079397 Spermidine + 0.0018061 Stearoyllipoteichoic acid (n=24), linked, unsubstituted + 0.0018061 Stearoyllipoteichoic acid (n=24), linked, N-acetyl-D-glucosamine + 0.0018061 Stearoyllipoteichoic acid (n=24), linked, D-alanine substituted + 0.0018061 Stearoyllipoteichoic acid (n=24), linked, glucose substituted + 0.0018061 minor teichoic acid (acetylgalactosamine glucose phosphate, n=30) + 0.0079397 5,6,7,8-Tetrahydrofolate + 0.0079397 Thiamine diphosphate + 0.18684 L-threonine + 0.054496 L-tryptophan + 0.11104 L-tyrosine + 0.0018061 Undecaprenyl diphosphate + 0.028225 UTP + 0.30772 L-valine + 0.0079397 Zinc => 0.0072242 Peptidoglycan polymer (n-1 subunits) + 41.257 ADP + 0.0079397 apoprotein + Produced biomass + 0.0079397 Cobinamide + 0.0079397 5,6-Dimethylbenzimidazole + 45.354 H2O + 41.2491 phosphate + 0.1849 Diphosphate  (cytosol)